Organism: Solanum tuberosum
Source: MapMan bin assignment (PLAZA 5.0)

Formylmethionine deformylase (2):
LOC102581807, PGSC0003DMG400000518

MapMan bin: Protein biosynthesis > organelle machinery > peptide deformylation
Identifier: 17.7.6
Parent bin: Protein biosynthesis > organelle machinery
Child terms with annotated genes: Protein biosynthesis > organelle machinery > peptide deformylation > formylmethionine deformylase (PDF) (2)
